Threonine biosynthesis in Ferroglobus placidus DSM 10642

Genome GCF_000025505.1 (Euryarchaeota); 1 of 3 orthologous groups present.

- ThrC, Threonine synthase (COG0498; EC 4.2.3.1): FERP_RS03675 (WP_012965250.1, 388 aa), FERP_RS04980 (WP_012965501.1, 390 aa), FERP_RS11085 (WP_012966677.1, 404 aa)
  O-phospho-L-homoserine + H2O = L-threonine + phosphate
Not found in this genome: ThrB (COG0083), SrkA (COG2334)
